Chromatin organisation > post-translational histone modification > histone acetylation > NuA4 histone acetyltransferase complex > Piccolo module > component EPL1
Malus domestica, MapMan bin assignment (PLAZA 5.0)

Identifier: 12.3.1.1.1.1
Parent bin: Chromatin organisation > post-translational histone modification > histone acetylation > NuA4 histone acetyltransferase complex > Piccolo module

Genes assigned to this bin (2):
- MD09G1170200
- MD17G1156900
